AGORA2 Corynebacterium ihumii GD7: Butanoate metabolism
Organism: Corynebacterium ihumii GD7
6 reactions and 4 genes.

reaction | equation | compartment | EC | gene rule | PMID
acetolactate decarboxylase | (S)-2-Acetolactate + H+ -> (R)-Acetoin + CO2 | cytosol | 4.1.1.5 | RJ99_RS03145 | -
R R butanediol dehydrogenase | R R 2 3 Butanediol + NAD+ <-> (R)-Acetoin + H+ + NADH | cytosol | 1.1.1.4 | RJ99_RS04490 | -
acetoacetyl-CoA reductase reversible | Acetoacetyl-CoA + H+ + NADPH -> (S)-3-hydroxybutanoyl-CoA(4-) + NADP+ | cytosol | - | RJ99_RS07160 | -
(S,S)-Butane-2,3-diol:NAD+ oxidoreductase | (S,S)-2,3-Butanediol + NAD+ <-> (S)-Acetoin + H+ + NADH | cytosol | 1.1.1.76 | RJ99_RS04490 | -
succinate-semialdehyde dehydrogenase (NAD), reversible | H2O + NAD+ + Succinic semialdehyde <-> 2 H+ + NADH + Succinate | cytosol | 1.2.1.16, 1.2.1.24 | RJ99_RS04825 | -
succinate-semialdehyde dehydrogenase (NADP), reversible | H2O + NADP+ + Succinic semialdehyde <-> 2 H+ + NADPH + Succinate | cytosol | 1.2.1.16 | RJ99_RS04825 | -

Genes: RJ99_RS03145, RJ99_RS04490, RJ99_RS07160, RJ99_RS04825